Cornified envelope formation - Aptenodytes forsteri (emperor penguin)
KEGG pathway afor04382
Organism: Aptenodytes forsteri (emperor penguin) (Eukaryotes > Animals > Birds > other Neoaves)
Genes are placed on KEGG's reference pathway by orthology. The organism may not use every step.
Only part of this genome's gene assignments is listed here.
Class: Organismal Systems > Development and regeneration

Interactions and regulation (reference wiring, genes placed by orthology):
* Ultra-long-chain omega-hydroxy fatty acid binds the complex of KRT80 group (KRT80, 103904426 [KRT2], 103904435 [KRT2], 103904443 [KRT2], 103904454 [KRT2], 103904462 [KRT2], 103904554 [KRT2], 103904565 [KRT2], 103904576 [KRT2], 103904595 [KRT2], 103904605 [KRT2], 103904615 [KRT2], 103904625 [KRT2], 103904635 [KRT2], 103904645 [KRT2], 103904656 [KRT2]) + DSG2/103904252 [DSG4].

Genes:
* SPTLC2 (103900135): serine palmitoyltransferase 2 [K00654; EC 2.3.1.50]
* SPTLC3 (103901620): serine palmitoyltransferase 3 [K00654; EC 2.3.1.50]
* SPTLC1 (103905521): serine palmitoyltransferase 1 [K00654; EC 2.3.1.50]
* UGCG (103904741): ceramide glucosyltransferase [K00720; EC 2.4.1.80]
* GBA1 (103894963): glucosylceramidase [K01201; EC 3.2.1.45]
* 103894964: glucosylceramidase [K01201; EC 3.2.1.45]
* 103894965: glucosylceramidase [K01201; EC 3.2.1.45]
* FURIN (103899823): furin [K01349; EC 3.4.21.75]
* CAPN1 (103894552): calpain-1 catalytic subunit [K01367; EC 3.4.22.52]
* CAPN11 (103902673): calpain-11 [K01367; EC 3.4.22.52]
* BLMH (103898115): bleomycin hydrolase [K01372; EC 3.4.22.40]
* HAL (103905176): histidine ammonia-lyase [K01745; EC 4.3.1.3]
* PPP2R2A (103893799): serine/threonine-protein phosphatase 2A 55 kDa regulatory subunit B alpha isoform isoform X2 [K04354]
* PPP2R2C (103894387): protein phosphatase 2, regulatory subunit B, gamma isoform X1 [K04354]
* PPP2R2D (103897796): serine/threonine-protein phosphatase 2A 55 kDa regulatory subunit B delta isoform [K04354]
* PPP2R2B (103904468): serine/threonine-protein phosphatase 2A 55 kDa regulatory subunit B beta isoform [K04354]
* PPP2CB (103898511): serine/threonine-protein phosphatase 2A catalytic subunit beta isoform [K04382; EC 3.1.3.16]
* PPP2CA (103904583): serine/threonine-protein phosphatase 2A catalytic subunit alpha isoform [K04382; EC 3.1.3.16]
* KDSR (103898875): 3-ketodihydrosphingosine reductase [K04708; EC 1.1.1.102]
* 103899098: transglutaminase 3 [K05620; EC 2.3.2.13]
* ABCA12 (103903840): ATP-binding cassette, subfamily A (ABC1), member 12 [K05646]
* TJP1 (103899804): tight junction protein ZO-1 isoform X1 [K05701]
* CLDN25 (103894102): putative claudin-25 [K06087]
* CLDN5 (103894883): claudin-5 [K06087]
* CLDN2 (103895678): claudin-2 [K06087]
* CLDN12 (103895932): claudin-12 [K06087]
* CLDN10 (103896047): claudin-10 [K06087]
* CLDN3 (103896529): claudin-3 [K06087]
* 103896530: claudin-4-like [K06087]
* 103896531: LOW QUALITY PROTEIN: claudin-4-like [K06087]
* 103896574: claudin-4-like [K06087]
* 103897354: claudin-22-like [K06087]
* 103897355: claudin-22 [K06087]
* CLDN11 (103899984): claudin-11 [K06087]
* CLDN20 (103900700): claudin-20 [K06087]
* CLDN16 (103901460): claudin-16 [K06087]
* CLDN1 (103901527): claudin-1 [K06087]
* 103901959: claudin-8-like [K06087]
* CLDN14 (103901989): claudin-14 [K06087]
* 103902061: claudin-8-like [K06087]
* CLDN23 (103902269): claudin-23 [K06087]
* 103903135: claudin-19 [K06087]
* CLDN18 (103903710): claudin-18 [K06087]
* CLDN34 (103906028): claudin-34 [K06087]
* 103907083: claudin-16 [K06087]
* CLDN19 (103907094): claudin-19 [K06087]
* COL4A5 (103895632): collagen alpha-5(IV) chain [K06237]
* COL4A6 (103895683): collagen alpha-6(IV) chain [K06237]
* COL4A2 (103896248): collagen alpha-2(IV) chain [K06237]
* COL4A1 (103896303): collagen alpha-1(IV) chain [K06237]
* COL4A4 (103905135): collagen alpha-4(IV) chain [K06237]
* 103905136: collagen alpha-3(IV) chain [K06237]
* LAMA5 (103894506): laminin, alpha 3/5 [K06240]
* LAMA3 (103904259): laminin, alpha 3/5 [K06240]
* LAMB3 (103893578): laminin, beta 3 [K06244]
* LAMC2 (103896075): laminin, gamma 2 [K06246]
* ITGA6 (103898330): integrin alpha-6 isoform X1 [K06485]
* ITGB4 (103899070): integrin beta-4 [K06525]
* DSG2 (103904251): desmoglein 2 [K07597]
* 103904252: desmoglein 4 [K07599]
* COL17A1 (103897720): collagen type XVII alpha [K07603]
* 103901557: LOW QUALITY PROTEIN: keratin, type I cytoskeletal 12 [K07604]
* KRT20 (103901579): keratin, type I cytoskeletal 20 isoform X1 [K07604]
* KRT23 (103901590): LOW QUALITY PROTEIN: keratin, type I cytoskeletal 23 [K07604]
* 103901601: keratin, type I cytoskeletal 19 isoform X1 [K07604]
* 103901618: keratin, type I cytoskeletal 13 [K07604]
* 103901626: keratin, type I cytoskeletal 17 [K07604]
* 103901635: keratin, type I cytoskeletal 14 isoform X1 [K07604]
* 103901647: keratin, type I cytoskeletal 13 isoform X1 [K07604]
* 103901657: keratin, type I cytoskeletal 19 [K07604]
* 103901666: keratin, type I cytoskeletal 19-like [K07604]
* 103901675: keratin, type I cytoskeletal 14 [K07604]
* 103901686: keratin, type I cytoskeletal 14-like [K07604]
* 103902142: keratin, type I cytoskeletal 15 [K07604]
* 103902145: LOW QUALITY PROTEIN: keratin, type I cytoskeletal 15-like [K07604]
* 103904426: keratin, type II cytoskeletal 6C [K07605]
* 103904435: keratin, type II cytoskeletal 6A [K07605]
* 103904443: keratin, type II cytoskeletal 6A [K07605]
* 103904454: keratin, type II cytoskeletal 5 [K07605]
* 103904462: keratin, type II cytoskeletal cochleal [K07605]
* KRT80 (103904470): keratin, type II cytoskeletal 80 [K07605]
* 103904554: keratin, type II cytoskeletal 4 [K07605]
* 103904565: LOW QUALITY PROTEIN: keratin, type II cytoskeletal 3-like [K07605]
* 103904576: keratin, type II cytoskeletal 6C-like [K07605]
* 103904595: LOW QUALITY PROTEIN: keratin, type II cytoskeletal 4-like [K07605]
* 103904605: keratin, type II cytoskeletal 4 [K07605]
* 103904615: keratin, type II cytoskeletal 4 [K07605]
* 103904625: keratin, type II cytoskeletal 5 isoform X1 [K07605]
* 103904635: keratin, type II cytoskeletal 6C [K07605]
* 103904645: LOW QUALITY PROTEIN: keratin, type II cytoskeletal cochleal [K07605]
* 103904656: keratin, type II cytoskeletal cochleal-like [K07605]
* ST14 (103893765): suppressor of tumorigenicity protein 14 [K08670; EC 3.4.21.109]
* 103899933: proprotein convertase subtilisin/kexin type 6 [K08672; EC 3.4.21.-]
* EPHX2 (103895525): soluble epoxide hydrolase / lipid-phosphate phosphatase [K08726; EC 3.3.2.10, 3.1.3.76]
* SLC27A1 (103901560): solute carrier family 27 (fatty acid transporter), member 1/4 [K08745; EC 6.2.1.-]
* SLC27A4 (103905280): solute carrier family 27 (fatty acid transporter), member 1/4 [K08745; EC 6.2.1.-]
* JUP (103901704): junction plakoglobin [K10056]
* ELOVL1 (103905568): elongation of very long chain fatty acids protein 1 [K10247; EC 2.3.1.199]
* ELOVL4 (103901789): elongation of very long chain fatty acids protein 4 [K10249; EC 2.3.1.199]
* 103906572: elongation of very long chain fatty acids protein 4 [K10249; EC 2.3.1.199]
* DSP (103898810): desmoplakin [K10381]
* 103899300: dystonin [K10382]
* EVPL (103899015): envoplakin [K10383]
* PPL (103898108): periplakin [K10386]
* PKP1 (103901059): plakophilin 1 [K10387]
* PLEC (109279723): plectin [K10388]
* PPP2R3B (103900634): serine/threonine-protein phosphatase 2A regulatory subunit B'' subunit beta isoform X1 [K11583]
* PPP2R3A (103903699): serine/threonine-protein phosphatase 2A regulatory subunit B'' subunit alpha isoform X1 [K11583]
* PPP2R3C (103908069): serine/threonine-protein phosphatase 2A regulatory subunit B'' subunit gamma isoform X1 [K11583]
* PPP2R5D (103893479): serine/threonine-protein phosphatase 2A 56 kDa regulatory subunit delta isoform [K11584]
* PPP2R5E (103894063): serine/threonine-protein phosphatase 2A 56 kDa regulatory subunit epsilon isoform isoform X3 [K11584]
* PPP2R5A (103899174): serine/threonine-protein phosphatase 2A 56 kDa regulatory subunit alpha isoform [K11584]
* PPP2R5C (103900212): serine/threonine-protein phosphatase 2A 56 kDa regulatory subunit gamma isoform isoform X1 [K11584]
* PKP2 (103906430): plakophilin 2 [K12642]
* ABHD5 (103902509): abhydrolase domain-containing protein 5 [K13699; EC 2.3.1.51]
* COL7A1 (103903366): collagen type VII alpha [K16628]
* PNPLA1 (103908270): omega-hydroxyceramide transacylase [K16813; EC 2.3.1.296]
* GBA2 (103903927): non-lysosomal glucosylceramidase [K17108; EC 3.2.1.45]
* 103893973: trichohyalin [K18626]
* 103893470: protein S100-A12-like [K21128]
* S100A1 (103893452): protein S100-A1 [K23758]
* S100A13 (103893453): protein S100-A11/13 [K23765]
* S100A11 (103893968): protein S100-A11/13 [K23765]
* S100A16 (103893454): protein S100-A16 [K23768]
* CERS3 (103907329): ceramide synthase 3 [K24622; EC 2.3.1.297, 2.3.1.298]
* KAZN (103907428): kazrin [K28344]
* PKP3 (103906291): plakophilin 3 [K28841]
